L-proline degradation into L-glutamate in Streptomyces stelliscabiei

Class: Amino-acid degradation. Proteins placed by automatic annotation (unreviewed entries).

Sub-pathway: L-glutamate from L-proline
Step 1 of 2: proline dehydrogenase (EC 1.5.5.2). Genes: H4687_006586 (A0A8I0TU62)
  L-proline + a quinone = (S)-1-pyrroline-5-carboxylate + a quinol + H(+) [RHEA:23784]
Step 2 of 2: L-glutamate gamma-semialdehyde dehydrogenase (EC 1.2.1.88). Genes: H4687_006587 (A0A8I0TWK6)
  L-glutamate 5-semialdehyde + NAD(+) + H2O = L-glutamate + NADH + 2 H(+) [RHEA:30235]
